# cGMP-PKG signaling pathway - Castor canadensis (American beaver)
KEGG pathway ccan04022
Organism: Castor canadensis (American beaver) (Eukaryotes > Animals > Mammals > Rodents)
Genes are placed on KEGG's reference pathway by orthology. The organism may not use every step.
Class: Environmental Information Processing > Signal transduction

Interactions and regulation (reference wiring, genes placed by orthology)
- Key: -> activation, -| inhibition, => induced expression, =| repressed expression, --- binding, -+- dissociation, ..> indirect effect, -/- lost interaction, ... state change.
- Agtr1 group (Agtr1, Ednra, Ednrb, Adra1a, Adra1b, Adra1d, Adra2a, Adra2b, Adra2c) -> Gnaq group (Gnaq, Gna11, 109699980 [GNAQ], 109700025 [GNAQ]); Gna12/Gna13
- Agtr1 group -> Trpc6 (indirect effect)
- Gnaq group -> Plcb3/Plcb1/Plcb2
- Plcb3/Plcb1/Plcb2 -> D-myo-Inositol 1,4,5-trisphosphate
- D-myo-Inositol 1,4,5-trisphosphate -> Itpr1 group (Itpr1, Itpr2, Itpr3, 109674831 [ITPR2])
- Gna12/Gna13 -> Rhoa/109690388 [RHOA] (indirect effect)
- Rhoa/109690388 [RHOA] -> Rock1/Rock2
- Rock1/Rock2 -| Ppp1cb group (Ppp1cb, Ppp1cc, Ppp1ca, Ppp1r12a) (phosphorylation)
- Ppp1cb group -| Myl9 (phosphorylation)
- Ppp3cc group (Ppp3cc, Ppp3cb, Ppp3ca, Ppp3r1, Ppp3r2) -> Nfatc1 group (Nfatc1, Nfatc2, Nfatc3, Nfatc4) (dephosphorylation)
- Nfatc1 group --- Mef2a group (Mef2a, Mef2b, Mef2c, Mef2d); Srf
- Nfatc1 group => Myh6/Myh7; Nppb; Trpc6
- Calcium cation -> Calml4 group (Calml4, Calm3, Calml6, Calm2, Calm1, Calml5, Calml3, 109674302 [CALM], 109674958 [CALM], 109680203 [CALM], 109691756 [CALM], 109700908 [CALM])
- Calml4 group -> Mylk2/Mylk4/109677703 [MYLK]
- Mylk2/Mylk4/109677703 [MYLK] -> Myl9 (phosphorylation)
- Nppa -> Npr1
- Npr1 -> 3',5'-Cyclic GMP
- 3',5'-Cyclic GMP -> Prkg2; Cnga1/Cngb1; Pde2a
- 3',5'-Cyclic GMP -| Pde3a/Pde3b
- Prkg2 -> Slc8a1/Slc8a2/109700068 [SLC8A]; Atp1a1 group (Atp1a1, Atp1a3, Atp1a4, Atp1a2, Atp1b2, Atp1b1, Atp1b4, Atp1b3, Fxyd2); Atp2b3 group (Atp2b3, Atp2b2, Atp2b1, Atp2b4)
- Prkg2 -> Prkce (indirect effect)
- Prkg2 -> Kcnma1 group (Kcnma1, Kcnu1, Kcnmb1, Kcnmb2, Kcnmb3); Rgs2; Gtf2i; Irag1; Pln; Creb1 group (Creb1, Atf2, Atf4, Creb3l3, Creb3l4, Creb3l1, Creb3, Creb3l2, Atf6b, 109676751 [CREB5]); Bad; Vasp; Raf1; Ppp1cb group (phosphorylation)
- Prkg2 -| Trpc6; Cacna1d/Cacna1f/Cacna1s; Plcb3/Plcb1/Plcb2 (phosphorylation)
- Rgs2 -| Gnaq group (indirect effect)
- Kcnma1 group -| Cacna1d/Cacna1f/Cacna1s
- Irag1 -| Itpr1 group
- Pln --- Atp2a2 group (Atp2a2, Atp2a1, Atp2a3, 109681722 [ATP2A])
- Prkce -> Kcnj8
- Raf1 -> Map2k1/Map2k2 (phosphorylation)
- Map2k1/Map2k2 -> Mapk3/Mapk1 (phosphorylation)
- Nppb -> Npr1
- Nppc -> Npr2
- Npr2 -> 3',5'-Cyclic GMP
- Adcy1 group (Adcy1, Adcy2, Adcy3, Adcy4, Adcy5, Adcy6, Adcy7, Adcy8, 109681681 [ADCY9], 109681696 [ADCY9]) -> 3',5'-Cyclic AMP
- Hydrogen peroxide -> Prkce (indirect effect)
- Prkce -| Vdac1 group (Vdac1, Vdac2, Vdac3, Slc25a5, Slc25a31, Slc25a4, Slc25a6, Ppif, 109700211 [VDAC2])
- Ins -> Insr
- Insr -> Irs1 group (Irs1, Irs2, Irs4, 109698062 [IRS3])
- Irs1 group -> Pik3cg/Pik3r6/Pik3r5
- Pik3cg/Pik3r6/Pik3r5 -> Akt3/Akt2/Akt1
- Akt3/Akt2/Akt1 -> Nos3 (phosphorylation)
- Nos3 -> Nitric oxide
- Nitric oxide -> Gucy1a1 group (Gucy1a1, Gucy1a2, Gucy1b1, 109681095 [GUCY1B])
- Gucy1a1 group -> 3',5'-Cyclic GMP
- 109678128 [KNG] -> Bdkrb2
- Bdkrb2 -> Gnai3/Gnai2/Gnai1
- Gnai3/Gnai2/Gnai1 -> Pik3cg/Pik3r6/Pik3r5
- Adenosine -> Adora1
- Adora1 -> Gnai3/Gnai2/Gnai1
- Oprd1 -> Gnai3/Gnai2/Gnai1
- Adrb1/Adrb2/Adrb3 -> Gnai3/Gnai2/Gnai1
- Gnai3/Gnai2/Gnai1 -> Nos3

Genes
- 109677703: LOW QUALITY PROTEIN: myosin light chain kinase family member 4-like [K00907; EC 2.7.11.18]
- Mylk2 (109691764): myosin light chain kinase 2, skeletal/cardiac muscle [K00907; EC 2.7.11.18]
- Mylk4 (109700226): myosin light chain kinase family member 4 isoform X1 [K00907; EC 2.7.11.18]
- Fxyd2 (109697518): sodium/potassium-transporting ATPase subunit gamma [K01538]
- Atp1a1 (109681948): sodium/potassium-transporting ATPase subunit alpha-1 [K01539; EC 7.2.2.13]
- Atp1a3 (109688512): sodium/potassium-transporting ATPase subunit alpha-3 isoform X1 [K01539; EC 7.2.2.13]
- Atp1a4 (109690073): sodium/potassium-transporting ATPase subunit alpha-4 isoform X1 [K01539; EC 7.2.2.13]
- Atp1a2 (109690076): sodium/potassium-transporting ATPase subunit alpha-2 isoform X1 [K01539; EC 7.2.2.13]
- Atp1b2 (109674190): sodium/potassium-transporting ATPase subunit beta-2 isoform X1 [K01540]
- Atp1b1 (109687402): sodium/potassium-transporting ATPase subunit beta-1 [K01540]
- Atp1b4 (109698509): protein ATP1B4 isoform X1 [K01540]
- Atp1b3 (109699815): sodium/potassium-transporting ATPase subunit beta-3 [K01540]
- Bad (109683261): bcl2-associated agonist of cell death [K02158]
- 109674302: calmodulin-alpha-like [K02183]
- 109674958: serine/threonine-protein phosphatase with EF-hands 1-like [K02183]
- 109680203: calmodulin-alpha-like [K02183]
- Calml4 (109688234): calmodulin-like protein 4 [K02183]
- Calm3 (109691221): calmodulin [K02183]
- Calml6 (109691449): LOW QUALITY PROTEIN: calmodulin-like protein 6 [K02183]
- 109691756: calmodulin-alpha-like [K02183]
- Calm2 (109696281): calmodulin [K02183]
- Calm1 (109699140): calmodulin [K02183]
- Calml5 (109700840): calmodulin-like protein 5 [K02183]
- Calml3 (109700844): calmodulin-like protein 3 [K02183]
- 109700908: calmodulin [K02183]
- Gtf2i (109686989): transcription initiation factor TFII-I [K03121]
- 109678128: kininogen [K03898]
- Bdkrb2 (109697562): B2 bradykinin receptor [K03916]
- Adra1a (109677899): alpha-1A adrenergic receptor [K04135]
- Adra1b (109693948): alpha-1B adrenergic receptor [K04136]
- Adra1d (109700361): alpha-1D adrenergic receptor [K04137]
- Adra2a (109691509): alpha-2A adrenergic receptor [K04138]
- Adra2b (109699320): alpha-2B adrenergic receptor [K04139]
- Adra2c (109687429): alpha-2C adrenergic receptor [K04140]
- Adrb1 (109678400): beta-1 adrenergic receptor [K04141]
- Adrb2 (109699099): beta-2 adrenergic receptor [K04142]
- Adrb3 (109675221): beta-3 adrenergic receptor [K04143]
- Agtr1 (109682820): type-1 angiotensin II receptor [K04166]
- Ednra (109697650): endothelin-1 receptor [K04197]
- Ednrb (109676310): endothelin B receptor [K04198]
- Oprd1 (109682920): delta-type opioid receptor [K04213]
- Adora1 (109686310): adenosine receptor A1 isoform X1 [K04265]
- Gna12 (109683409): guanine nucleotide-binding protein subunit alpha-12 [K04346]
- Ppp3cc (109681777): LOW QUALITY PROTEIN: serine/threonine-protein phosphatase 2B catalytic subunit gamma isoform [K04348; EC 3.1.3.16]
- Ppp3cb (109682626): serine/threonine-protein phosphatase 2B catalytic subunit beta isoform isoform X1 [K04348; EC 3.1.3.16]
- Ppp3ca (109688186): LOW QUALITY PROTEIN: serine\/threonine-protein phosphatase 2B catalytic subunit alpha isoform-like [K04348; EC 3.1.3.16]
- Raf1 (109694940): RAF proto-oncogene serine/threonine-protein kinase isoform X1 [K04366; EC 2.7.11.1]
- Map2k1 (109687824): dual specificity mitogen-activated protein kinase kinase 1 isoform X1 [K04368; EC 2.7.12.2]
- Map2k2 (109687808): dual specificity mitogen-activated protein kinase kinase 2 isoform X1 [K04369; EC 2.7.12.2]
- Mapk3 (109683259): mitogen-activated protein kinase 3 [K04371; EC 2.7.11.24]
- Mapk1 (109684381): mitogen-activated protein kinase 1 isoform X1 [K04371; EC 2.7.11.24]
- Atf4 (109693025): cyclic AMP-dependent transcription factor ATF-4 [K04374]
- Srf (109682143): serum response factor isoform X1 [K04378]
- Nfatc1 (109686431): nuclear factor of activated T-cells, cytoplasmic 1 isoform X1 [K04446]
- Atf2 (109689841): LOW QUALITY PROTEIN: cyclic AMP-dependent transcription factor ATF-2 [K04450]
- Mef2c (109695254): myocyte-specific enhancer factor 2C isoform X1 [K04454]
- Akt3 (109686235): RAC-gamma serine/threonine-protein kinase [K04456; EC 2.7.11.1]
- Akt2 (109688536): RAC-beta serine/threonine-protein kinase isoform X1 [K04456; EC 2.7.11.1]
- Akt1 (109691810): RAC-alpha serine/threonine-protein kinase isoform X1 [K04456; EC 2.7.11.1]
- 109690388: transforming protein RhoA-like isoform X1 [K04513]
- Rhoa (109697844): transforming protein RhoA [K04513]
- Rock1 (109689990): rho-associated protein kinase 1 isoform X1 [K04514; EC 2.7.11.39]
- Ins (109689794): insulin [K04526]
- Insr (109694006): LOW QUALITY PROTEIN: insulin receptor [K04527; EC 2.7.10.1]
- Gnai3 (109688838): guanine nucleotide-binding protein G(k) subunit alpha [K04630]
- Gnai2 (109693226): guanine nucleotide-binding protein G(i) subunit alpha-2 [K04630]
- Gnai1 (109702253): guanine nucleotide-binding protein G(i) subunit alpha-1 [K04630]
- 109699980: guanine nucleotide-binding protein G(q) subunit alpha [K04634]
- Gnaq (109699997): guanine nucleotide-binding protein G(q) subunit alpha [K04634]
- 109700025: guanine nucleotide-binding protein G(q) subunit alpha [K04634]
- Gna11 (109691040): guanine nucleotide-binding protein subunit alpha-11 [K04635]
- Gna13 (109696711): guanine nucleotide-binding protein subunit alpha-13 [K04639]
- Cacna1d (109674812): voltage-dependent L-type calcium channel subunit alpha-1D isoform X1 [K04851]
- Cacna1f (109697195): voltage-dependent L-type calcium channel subunit alpha-1F [K04853]
- Cacna1s (109696593): voltage-dependent L-type calcium channel subunit alpha-1S [K04857]
- Kcnma1 (109684792): calcium-activated potassium channel subunit alpha-1 [K04936]
- Kcnmb1 (109686847): calcium-activated potassium channel subunit beta-1 [K04937]
- Kcnmb2 (109676836): calcium-activated potassium channel subunit beta-2 [K04938]
- Kcnmb3 (109689671): LOW QUALITY PROTEIN: calcium-activated potassium channel subunit beta-3 [K04939]
- Cnga1 (109682882): cGMP-gated cation channel alpha-1 [K04948]
- Cngb1 (109687023): cyclic nucleotide-gated cation channel beta-1 [K04952]
- Itpr1 (109699340): inositol 1,4,5-trisphosphate receptor type 1 isoform X1 [K04958]
- 109674831: inositol 1,4,5-trisphosphate receptor type 2 [K04959]
- Itpr2 (109687056): LOW QUALITY PROTEIN: inositol 1,4,5-trisphosphate receptor type 2-like [K04959]
- Itpr3 (109686691): LOW QUALITY PROTEIN: inositol 1,4,5-trisphosphate receptor type 3 [K04960]
- Trpc6 (109685024): short transient receptor potential channel 6 [K04969]
- Kcnj8 (109684211): LOW QUALITY PROTEIN: ATP-sensitive inward rectifier potassium channel 8 [K05001]
- Kcnu1 (109701770): potassium channel subfamily U member 1 [K05274]
- Slc8a1 (109684869): sodium/calcium exchanger 1 [K05849]
- Slc8a1 (109684870): sodium/calcium exchanger 1-like [K05849]
- Slc8a2 (109696537): sodium/calcium exchanger 2 isoform X1 [K05849]
- 109700068: sodium/calcium exchanger 3 [K05849]
- Atp2b3 (109681646): plasma membrane calcium-transporting ATPase 3 [K05850; EC 7.2.2.10]
- Atp2b2 (109688961): LOW QUALITY PROTEIN: plasma membrane calcium-transporting ATPase 2 [K05850; EC 7.2.2.10]
- Atp2b1 (109689491): plasma membrane calcium-transporting ATPase 1 isoform X1 [K05850; EC 7.2.2.10]
- Atp2b4 (109694277): plasma membrane calcium-transporting ATPase 4 isoform X1 [K05850; EC 7.2.2.10]
- Pln (109694787): cardiac phospholamban [K05852]
- 109681722: sarcoplasmic\/endoplasmic reticulum calcium ATPase 2-like [K05853; EC 7.2.2.10]
- Atp2a2 (109681743): sarcoplasmic/endoplasmic reticulum calcium ATPase 2 [K05853; EC 7.2.2.10]
- Atp2a1 (109683479): LOW QUALITY PROTEIN: sarcoplasmic/endoplasmic reticulum calcium ATPase 1 [K05853; EC 7.2.2.10]
- Atp2a3 (109694320): sarcoplasmic/endoplasmic reticulum calcium ATPase 3 isoform X1 [K05853; EC 7.2.2.10]
- Plcb3 (109683285): 1-phosphatidylinositol 4,5-bisphosphate phosphodiesterase beta-3 [K05858; EC 3.1.4.11]
- Plcb1 (109684223): 1-phosphatidylinositol 4,5-bisphosphate phosphodiesterase beta-1 [K05858; EC 3.1.4.11]
- Plcb2 (109701244): 1-phosphatidylinositol 4,5-bisphosphate phosphodiesterase beta-2 [K05858; EC 3.1.4.11]
- Vdac1 (109697584): voltage-dependent anion-selective channel protein 1 [K05862]
- Slc25a5 (109675843): ADP/ATP translocase 2 [K05863]
- Slc25a31 (109681419): ADP/ATP translocase 4 [K05863]
- Slc25a4 (109684937): ADP/ATP translocase 1 [K05863]
- Slc25a6 (109688777): ADP/ATP translocase 3 [K05863]
- Creb1 (109691946): cyclic AMP-responsive element-binding protein 1 isoform X1 [K05870]
- Ppp3r1 (109693705): calcineurin subunit B type 1 [K06268]
- Ppp3r2 (109696247): calcineurin subunit B type 2 [K06268]
- Ppp1cb (109679334): serine/threonine-protein phosphatase PP1-beta catalytic subunit [K06269; EC 3.1.3.16]
- Ppp1cc (109685544): serine\/threonine-protein phosphatase PP1-gamma catalytic subunit-like [K06269; EC 3.1.3.16]
- Ppp1ca (109688628): serine/threonine-protein phosphatase PP1-alpha catalytic subunit [K06269; EC 3.1.3.16]
- Ppp1r12a (109697808): protein phosphatase 1 regulatory subunit 12A [K06270]
- Vasp (109692391): vasodilator-stimulated phosphoprotein isoform X1 [K06274]
- Irs2 (109700963): insulin receptor substrate 2 [K07187]
- Adcy1 (109694874): LOW QUALITY PROTEIN: adenylate cyclase type 1 [K08041; EC 4.6.1.1]
- Adcy2 (109695818): adenylate cyclase type 2 isoform X1 [K08042; EC 4.6.1.1]
- Adcy3 (109685686): LOW QUALITY PROTEIN: adenylate cyclase type 3 [K08043; EC 4.6.1.1]
- Adcy4 (109685852): adenylate cyclase type 4 isoform X1 [K08044; EC 4.6.1.1]
- Adcy5 (109701078): adenylate cyclase type 5 [K08045; EC 4.6.1.1]
- Adcy6 (109686365): LOW QUALITY PROTEIN: adenylate cyclase type 6 [K08046; EC 4.6.1.1]
- Adcy7 (109698373): LOW QUALITY PROTEIN: adenylate cyclase type 7 [K08047; EC 4.6.1.1]
- Adcy8 (109678665): LOW QUALITY PROTEIN: adenylate cyclase type 8 [K08048; EC 4.6.1.1]
- 109681681: adenylate cyclase type 9-like [K08049; EC 4.6.1.1]
- 109681696: adenylate cyclase type 9 [K08049; EC 4.6.1.1]
- 109676751: cyclic AMP-responsive element-binding protein 5 [K09047]
- Creb3l3 (109687810): LOW QUALITY PROTEIN: cyclic AMP-responsive element-binding protein 3-like protein 3 [K09048]
- Creb3l4 (109688048): cyclic AMP-responsive element-binding protein 3-like protein 4 isoform X1 [K09048]
- Creb3l1 (109692000): cyclic AMP-responsive element-binding protein 3-like protein 1 [K09048]
- Creb3 (109693373): cyclic AMP-responsive element-binding protein 3 [K09048]
- Creb3l2 (109700597): cyclic AMP-responsive element-binding protein 3-like protein 2 [K09048]
- Atf6b (109699672): cyclic AMP-dependent transcription factor ATF-6 beta isoform X1 [K09049]
- Mef2a (109685078): myocyte-specific enhancer factor 2A isoform X1 [K09260]
- Mef2b (109697628): myocyte-specific enhancer factor 2B [K09261]
- Mef2d (109685085): myocyte-specific enhancer factor 2D [K09262]
- Ppif (109687741): LOW QUALITY PROTEIN: peptidyl-prolyl cis-trans isomerase F, mitochondrial [K09565; EC 5.2.1.8]
- Gucy1a1 (109676102): guanylate cyclase soluble subunit alpha-3 isoform X1 [K12318; EC 4.6.1.2]
- Gucy1a2 (109684240): guanylate cyclase soluble subunit alpha-2 [K12318; EC 4.6.1.2]
- 109681095: LOW QUALITY PROTEIN: guanylate cyclase soluble subunit beta-2-like [K12319; EC 4.6.1.2]
- Gucy1b1 (109683638): guanylate cyclase soluble subunit beta-1 [K12319; EC 4.6.1.2]
- Npr1 (109688055): atrial natriuretic peptide receptor 1 isoform X1 [K12323; EC 4.6.1.2]
- Npr2 (109693375): atrial natriuretic peptide receptor 2 isoform X1 [K12324; EC 4.6.1.2]
- Nppa (109697786): natriuretic peptides A [K12334]
- Nppb (109697785): natriuretic peptide B [K12335]
- Nppc (109692282): natriuretic peptide C [K12336]
- Irag1 (109699576): inositol 1,4,5-triphosphate receptor-associated 1 [K12337]
- Myl9 (109700175): myosin regulatory light chain 9 [K12755]
- Nos3 (109694442): nitric oxide synthase, endothelial isoform X1 [K13242; EC 1.14.13.39]
- Pde3b (109695445): cGMP-inhibited 3',5'-cyclic phosphodiesterase B [K13296; EC 3.1.4.17]
- Pde5a (109685616): cGMP-specific 3',5'-cyclic phosphodiesterase [K13762; EC 3.1.4.35]
- Vdac2 (109693642): LOW QUALITY PROTEIN: voltage-dependent anion-selective channel protein 2 [K15040]
- 109700211: voltage-dependent anion-selective channel protein 2 [K15040]
- Vdac3 (109696398): voltage-dependent anion-selective channel protein 3 isoform X1 [K15041]
- Irs1 (109696750): LOW QUALITY PROTEIN: insulin receptor substrate 1 [K16172]
- Nfatc2 (109693688): nuclear factor of activated T-cells, cytoplasmic 2 [K17332]
- Nfatc3 (109691260): nuclear factor of activated T-cells, cytoplasmic 3 isoform X1 [K17333]
- Nfatc4 (109685839): nuclear factor of activated T-cells, cytoplasmic 4 isoform X1 [K17334]
- Rock2 (109684863): rho-associated protein kinase 2 isoform X1 [K17388; EC 2.7.11.39]
- 109698062: insulin receptor substrate 3 [K17445]
- Irs4 (109675517): insulin receptor substrate 4 [K17446]
- Myh6 (109697767): myosin-6 [K17751]
- Myh7 (109697768): myosin-7 [K17751]
- Prkce (109689908): protein kinase C epsilon type-like [K18050; EC 2.7.11.13]
- Rgs2 (109696525): regulator of G-protein signaling 2 [K18154]
- Pde2a (109686553): LOW QUALITY PROTEIN: cGMP-dependent 3',5'-cyclic phosphodiesterase [K18283; EC 3.1.4.17]
- Pde3a (109682209): cGMP-inhibited 3',5'-cyclic phosphodiesterase A [K19021; EC 3.1.4.17]
- Prkg2 (109702659): cGMP-dependent protein kinase 2 isoform X1 [K19477; EC 2.7.11.12]
- Pik3cg (109687395): phosphatidylinositol 4,5-bisphosphate 3-kinase catalytic subunit gamma isoform [K21289; EC 2.7.1.153]
- Pik3r6 (109697132): phosphoinositide 3-kinase regulatory subunit 6 [K21290]
- Pik3r5 (109700829): phosphoinositide 3-kinase regulatory subunit 5 isoform X1 [K21290]
